MapMan bin: Protein modification > phosphorylation > TKL protein kinase superfamily > RLCK-VII receptor-like protein kinase families > receptor-like protein kinase (RLCK-VIIb)
Species: Brachypodium distachyon
Database: MapMan bin assignment (PLAZA 5.0)
Identifier: 18.4.1.37.2
Parent bin: Protein modification > phosphorylation > TKL protein kinase superfamily > RLCK-VII receptor-like protein kinase families

Genes assigned to this bin (1):
- LOC100844929 (probable serine/threonine-protein kinase PBL28)
